A KEGG organism pathway
Organism: Alteromonas algae (Prokaryotes > Bacteria > other Gammaproteobacteria > Alteromonas)
Projected from a reference pathway through KEGG orthologs, so not all of it need apply to this organism.
Only part of this genome's gene assignments is listed here.

Reactions:
- Crotonoyl-CoA => (S)-3-Hydroxybutanoyl-CoA. (S)-3-Hydroxybutanoyl-CoA <=> Crotonoyl-CoA + H2O (R03026, EC 4.2.1.17). Catalysed by 3-hydroxyacyl-CoA dehydrogenase / enoyl-CoA hydratase / 3-hydroxybutyryl-CoA epimerase: fadJ (ACOJRU_05635); 3-hydroxyacyl-CoA dehydrogenase / enoyl-CoA hydratase / 3-hydroxybutyryl-CoA epimerase / enoyl-CoA isomerase: fadB (ACOJRU_02595).
- (S)-3-Hydroxybutanoyl-CoA <=> Acetoacetyl-CoA. (S)-3-Hydroxybutanoyl-CoA + NAD+ <=> Acetoacetyl-CoA + NADH + H+ (R01975, EC 1.1.1.35). Catalysed by 3-hydroxyacyl-CoA dehydrogenase / enoyl-CoA hydratase / 3-hydroxybutyryl-CoA epimerase: fadJ; 3-hydroxyacyl-CoA dehydrogenase / enoyl-CoA hydratase / 3-hydroxybutyryl-CoA epimerase / enoyl-CoA isomerase: fadB.
- [Dihydrolipoyllysine-residue succinyltransferase] S-glutaryldihydrolipoyllysine => Glutaryl-CoA. Glutaryl-CoA + Enzyme N6-(dihydrolipoyl)lysine <=> CoA + [Dihydrolipoyllysine-residue succinyltransferase] S-glutaryldihydrolipoyllysine (R02571, EC 2.3.1.61). Catalysed by 2-oxoglutarate dehydrogenase E2 component (dihydrolipoamide succinyltransferase): odhB (ACOJRU_09285).
- Enzyme N6-(dihydrolipoyl)lysine => Enzyme N6-(lipoyl)lysine. Enzyme N6-(dihydrolipoyl)lysine + NAD+ <=> Enzyme N6-(lipoyl)lysine + NADH + H+ (R07618, EC 1.8.1.4). Catalysed by dihydrolipoyl dehydrogenase: lpdA (ACOJRU_13125).

Name of this pathway: Lysine degradation - Alteromonas algae
KEGG pathway aale00310
Class: Metabolism > Amino acid metabolism
